# Oxidative phosphorylation - Desulfoscipio gibsoniae
KEGG pathway dgi00190
Organism: Desulfoscipio gibsoniae (Prokaryotes > Bacteria > Clostridia > Desulfoscipio)
Projected from a reference pathway through KEGG orthologs, so not all of it need apply to this organism.
Class: Metabolism > Energy metabolism

## Reactions
* Succinate + Quinone => Fumarate + Hydroquinone. Quinone + Succinate <=> Hydroquinone + Fumarate (R02164, EC 1.3.5.1). Catalysed by succinate dehydrogenase flavoprotein subunit: Desgi_3997; succinate dehydrogenase flavoprotein subunit: Desgi_0080; succinate dehydrogenase iron-sulfur subunit: Desgi_0079; succinate dehydrogenase cytochrome b subunit: Desgi_0077; succinate dehydrogenase membrane anchor subunit: Desgi_0078; succinate dehydrogenase iron-sulfur subunit: Desgi_3998; succinate dehydrogenase subunit C: Desgi_3996.
* Ubiquinone + NADH + H+ => Ubiquinol + NAD+. Ubiquinone + NADH + H+ + 4 H+ <=> Ubiquinol + NAD+ + 4 H+ (R11945, EC 7.1.1.2). Catalysed by NADH-quinone oxidoreductase subunit A: Desgi_2736; NADH-quinone oxidoreductase subunit B: Desgi_2735; NADH-quinone oxidoreductase subunit C: Desgi_2734; NADH-quinone oxidoreductase subunit D: Desgi_2733; NADH-quinone oxidoreductase subunit E: Desgi_4669, Desgi_1114, Desgi_1982, Desgi_3730, Desgi_2139; NADH-quinone oxidoreductase subunit F: Desgi_2138, Desgi_3196, Desgi_3731; NADH-quinone oxidoreductase subunit G: Desgi_4667, Desgi_3195; NADH-quinone oxidoreductase subunit H: Desgi_2732; NADH-quinone oxidoreductase subunit I: Desgi_2731; NADH-quinone oxidoreductase subunit K: Desgi_2729; NADH-quinone oxidoreductase subunit L: Desgi_2728; NADH-quinone oxidoreductase subunit M: Desgi_2727; NADH-quinone oxidoreductase subunit N: Desgi_2726; NAD(P)H-quinone oxidoreductase subunit 6: Desgi_2730; bidirectional [NiFe] hydrogenase diaphorase subunit: Desgi_1116, Desgi_3732, Desgi_1984.

## Other genes on the map
* Desgi_1283: protoheme IX farnesyltransferase [K02257; EC 2.5.1.141]
* Desgi_4153: proton translocating ATP synthase, F1 alpha subunit [K02111; EC 7.1.2.2, 7.2.2.1]
* Desgi_4589: proton translocating ATP synthase, F1 alpha subunit [K02111; EC 7.1.2.2, 7.2.2.1]
* Desgi_4160: ATP synthase, F1 beta subunit [K02112; EC 7.1.2.2, 7.2.2.1]
* Desgi_4587: ATP synthase, F1 beta subunit [K02112; EC 7.1.2.2, 7.2.2.1]
* Desgi_4152: alternate F1F0 ATPase, F1 subunit gamma [K02115]
* Desgi_4588: ATP synthase, F1 gamma subunit [K02115]
* Desgi_4590: ATP synthase, F1 delta subunit [K02113]
* Desgi_4159: alternate F1F0 ATPase, F1 subunit epsilon [K02114]
* Desgi_4586: ATP synthase, F1 epsilon subunit [K02114]
* Desgi_4156: alternate F1F0 ATPase, F0 subunit A [K02108]
* Desgi_4593: F0F1-type ATP synthase, alpha subunit [K02108]
* Desgi_4154: alternate F1F0 ATPase, F0 subunit B [K02109]
* Desgi_4591: ATP synthase, F0 subunit b [K02109]
* Desgi_4155: alternate F1F0 ATPase, F0 subunit C [K02110]
* Desgi_4592: ATP synthase, F0 subunit c [K02110]
* Desgi_3711: haloacid dehalogenase superfamily protein, subfamily IA, variant 3 with third motif having DD or ED [K06019; EC 3.6.1.1]

## Compounds on the reference map, across all species
H2O; ATP; NAD+; NADH; Oxygen; ADP; Orthophosphate; Diphosphate; Succinate; H+; Fumarate; Triphosphate

## Modules complete in this genome
* Succinate dehydrogenase, prokaryotes (M00149)
* F-type ATPase, prokaryotes and chloroplasts (M00157)
